Agmatine biosynthesis in Litchfieldella anticariensis FP35 = DSM 16096

Class: Amine and polyamine biosynthesis. Proteins placed by automatic annotation (unreviewed entries).

Sub-pathway: agmatine from L-arginine
Step 1 of 1: arginine decarboxylase (EC 4.1.1.19). Genes: speA (L861_24030, S2KQY5)
  L-arginine + H(+) = agmatine + CO2 [RHEA:17641]
